L-threonine degradation via oxydo-reductase pathway in Luteibacter anthropi

Class: Amino-acid degradation. Proteins placed by automatic annotation (unreviewed entries).

Sub-pathway: glycine from L-threonine
Step 1 of 2: L-threonine 3-dehydrogenase (EC 1.1.1.103). Genes: tdh (HBF25_14495, A0A7X5UBS7)
  L-threonine + NAD(+) = (2S)-2-amino-3-oxobutanoate + NADH + H(+) [RHEA:13161]
Step 2 of 2: glycine C-acetyltransferase (EC 2.3.1.29). Genes: kbl (HBF25_14485, A0A7X5UBT9)
  glycine + acetyl-CoA = (2S)-2-amino-3-oxobutanoate + CoA [RHEA:20736]
